2-deoxy-D-ribose 1-phosphate degradation in Paenibacillus zeisoli

Class: Carbohydrate degradation. Proteins placed by automatic annotation (unreviewed entries).

Sub-pathway: D-glyceraldehyde 3-phosphate and acetaldehyde from 2-deoxy-alpha-D-ribose 1-phosphate
Step 2 of 2: deoxyribose-phosphate aldolase (EC 4.1.2.4). Genes: deoC (EJP77_12550, A0A3S1D8G5)
  2-deoxy-D-ribose 5-phosphate = D-glyceraldehyde 3-phosphate + acetaldehyde [RHEA:12821]
